Organism: Brevibacillus antibioticus. Proteins placed by automatic annotation (unreviewed entries).

Member: ribonucleoside-diphosphate reductase (EC 1.17.4.1). Genes: nrdF (E8L90_07695, A0A4U2Y4A6), nrdE (E8L90_07690, A0A4U2Y5F9)
  a 2'-deoxyribonucleoside 5'-diphosphate + [thioredoxin]-disulfide + H2O = a ribonucleoside 5'-diphosphate + [thioredoxin]-dithiol [RHEA:23252]

Pathway: DNA replication (genetic information processing) in Brevibacillus antibioticus.
